# Ubiquinone and other terpenoid-quinone biosynthesis - Fusarium pseudograminearum
KEGG pathway fpu00130
Organism: Fusarium pseudograminearum (Eukaryotes > Fungi > Ascomycetes > Sordariomycetes)
The steps and any description are KEGG's general ones. This genome's genes are matched to them by orthology.
Class: Metabolism > Metabolism of cofactors and vitamins

[Ubiquinone biosynthesis, eukaryotes, 4-hydroxybenzoate + polyprenyl-PP => ubiquinone (module M00128, complete in this genome)]
(1) 4-Hydroxybenzoate + all-trans-Polyprenyl diphosphate => 4-Hydroxy-3-polyprenylbenzoate. all-trans-Polyprenyl diphosphate + 4-Hydroxybenzoate <=> 4-Hydroxy-3-polyprenylbenzoate + Diphosphate (R05000, EC 2.5.1.39). Catalysed by 4-hydroxybenzoate polyprenyltransferase: FPSE_01305.
(2) 4-Hydroxy-3-polyprenylbenzoate => 3,4-Dihydroxy-5-polyprenylbenzoate. 4-Hydroxy-3-polyprenylbenzoate + 2 Reduced [2Fe-2S] ferredoxin + Oxygen + 2 H+ <=> 3,4-Dihydroxy-5-polyprenylbenzoate + 2 Oxidized [2Fe-2S] ferredoxin + H2O (R08770, EC 1.14.15.45). Catalysed by 4-hydroxy-3-polyprenylbenzoate 5-hydroxylase / 2-methoxy-6-polyprenylphenol 4-hydroxylase: FPSE_00036.
(3) 3,4-Dihydroxy-5-polyprenylbenzoate => 3-Methoxy-4-hydroxy-5-polyprenylbenzoate. 3,4-Dihydroxy-5-polyprenylbenzoate + S-Adenosyl-L-methionine <=> 3-Methoxy-4-hydroxy-5-polyprenylbenzoate + S-Adenosyl-L-homocysteine (R08771, EC 2.1.1.114). Catalysed by polyprenyldihydroxybenzoate methyltransferase / 3-demethylubiquinol 3-O-methyltransferase: FPSE_05669.
(4) 3-Methoxy-4-hydroxy-5-polyprenylbenzoate => 2-Polyprenyl-6-methoxyphenol. 3-Methoxy-4-hydroxy-5-polyprenylbenzoate <=> 2-Polyprenyl-6-methoxyphenol + CO2 (R08772, EC 4.1.1.130). Catalysed by 4-hydroxy-3-methoxy-5-polyprenylbenzoate decarboxylase: FPSE_08248.
(5) 2-Polyprenyl-6-methoxyphenol => 2-Methoxy-6-all-trans-polyprenyl-1,4-benzoquinol. 2-Polyprenyl-6-methoxyphenol + 2 Reduced [2Fe-2S] ferredoxin + Oxygen + 2 H+ <=> 2-Methoxy-6-all-trans-polyprenyl-1,4-benzoquinol + 2 Oxidized [2Fe-2S] ferredoxin + H2O (R13426, EC 1.14.15.46). Catalysed by 4-hydroxy-3-polyprenylbenzoate 5-hydroxylase / 2-methoxy-6-polyprenylphenol 4-hydroxylase: FPSE_00036.
(6) 2-Methoxy-6-all-trans-polyprenyl-1,4-benzoquinol => 5-Methoxy-2-methyl-3-(all-trans-polyprenyl)benzene-1,4-diol. S-Adenosyl-L-methionine + 2-Methoxy-6-all-trans-polyprenyl-1,4-benzoquinol <=> S-Adenosyl-L-homocysteine + 5-Methoxy-2-methyl-3-(all-trans-polyprenyl)benzene-1,4-diol (R09737, EC 2.1.1.201). Catalysed by 2-methoxy-6-polyprenyl-1,4-benzoquinol methylase: FPSE_09629.
(7) 5-Methoxy-2-methyl-3-(all-trans-polyprenyl)benzene-1,4-diol <=> 2-Polyprenyl-3-methyl-6-methoxy-1,4-benzoquinone. Reaction R13456. No gene is listed for this step.
(8) 2-Polyprenyl-3-methyl-6-methoxy-1,4-benzoquinone => 2-Polyprenyl-3-methyl-5-hydroxy-6-methoxy-1,4-benzoquinone. 2-Polyprenyl-3-methyl-6-methoxy-1,4-benzoquinone + NADH + Oxygen <=> 2-Polyprenyl-3-methyl-5-hydroxy-6-methoxy-1,4-benzoquinone + NAD+ + H2O (R13408, EC 1.14.13.253). Catalysed by 3-demethoxyubiquinone 3-hydroxylase (NADH): FPSE_03096.
(9) 2-Polyprenyl-3-methyl-5-hydroxy-6-methoxy-1,4-benzoquinone <=> Ubiquinone. 2-Polyprenyl-3-methyl-5-hydroxy-6-methoxy-1,4-benzoquinone + S-Adenosyl-L-methionine <=> Ubiquinone + S-Adenosyl-L-homocysteine (R08781, EC 2.1.1.64). Catalysed by polyprenyldihydroxybenzoate methyltransferase / 3-demethylubiquinol 3-O-methyltransferase: FPSE_05669.

[Further reactions]
* 4-Hydroxy-3-polyprenylbenzoate => 2-Polyprenylphenol. 2-Polyprenylphenol + CO2 <=> 4-Hydroxy-3-polyprenylbenzoate (R04985, EC 4.1.1.98). Catalysed by flavin prenyltransferase: FPSE_08155.
* Phylloquinone => Phylloquinol. Phylloquinone + NADH + H+ <=> Phylloquinol + NAD+ (R03816, EC 1.6.5.2). Catalysed by NAD(P)H dehydrogenase (quinone): FPSE_08554.
* Menaquinone => Menaquinol. Menaquinone + H+ + NADH <=> Menaquinol + NAD+ (R02964, EC 1.6.5.2). Catalysed by NAD(P)H dehydrogenase (quinone): FPSE_08554.
* L-Tyrosine => 3-(4-Hydroxyphenyl)pyruvate. L-Tyrosine + 2-Oxoglutarate <=> 3-(4-Hydroxyphenyl)pyruvate + L-Glutamate (R00734, EC 2.6.1.5, 2.6.1.57). Catalysed by aromatic amino acid aminotransferase I / 2-aminoadipate transaminase: FPSE_11596.
* 3-(4-Hydroxyphenyl)pyruvate => Homogentisate. 3-(4-Hydroxyphenyl)pyruvate + Oxygen <=> Homogentisate + CO2 (R02521, EC 1.13.11.27). Catalysed by 4-hydroxyphenylpyruvate dioxygenase: FPSE_02971.
* 4-Coumarate => p-Coumaroyl-CoA. ATP + 4-Coumarate + CoA <=> AMP + Diphosphate + p-Coumaroyl-CoA (R01616, EC 6.2.1.12). Catalysed by 4-coumarate--CoA ligase: FPSE_03643, FPSE_07465, FPSE_12418.
* 2-Hexaprenyl-3-methyl-5-hydroxy-6-methoxy-1,4-benzoquinone => Ubiquinone. 2-Hexaprenyl-3-methyl-5-hydroxy-6-methoxy-1,4-benzoquinone + S-Adenosyl-L-methionine <=> Ubiquinone-6 + S-Adenosyl-L-homocysteine (R02175, EC 2.1.1.64). Catalysed by polyprenyldihydroxybenzoate methyltransferase / 3-demethylubiquinol 3-O-methyltransferase: FPSE_05669.
* S-Adenosyl-L-methionine + 3-Demethylubiquinone-9 <=> S-Adenosyl-L-homocysteine + Ubiquinone-9 (R07235, EC 2.1.1.64). Catalysed by polyprenyldihydroxybenzoate methyltransferase / 3-demethylubiquinol 3-O-methyltransferase: FPSE_05669.
* 2-Polyprenyl-6-methoxyphenol + Oxygen <=> 2-Polyprenyl-6-methoxy-1,4-benzoquinone + H2O (R08773, EC 1.14.13.-). Catalysed by 4-hydroxy-3-polyprenylbenzoate 5-hydroxylase / 2-methoxy-6-polyprenylphenol 4-hydroxylase: FPSE_00036.
* 2-Polyprenyl-6-methoxy-1,4-benzoquinone + S-Adenosyl-L-methionine <=> 2-Polyprenyl-3-methyl-6-methoxy-1,4-benzoquinone + S-Adenosyl-L-homocysteine (R08774). Catalysed by 2-methoxy-6-polyprenyl-1,4-benzoquinol methylase: FPSE_09629.

[Modules complete in this genome]
* Ubiquinone biosynthesis, eukaryotes, 4-hydroxybenzoate + polyprenyl-PP => ubiquinone (M00128)
